Organism: Spongiivirga citrea. Proteins placed by automatic annotation (unreviewed entries).

Sub-pathway: 2-amino-4-hydroxy-6-hydroxymethyl-7,8-dihydropteridine diphosphate from 7,8-dihydroneopterin triphosphate
Step 3 of 4: dihydroneopterin aldolase (EC 4.1.2.25). Genes: folB (GWK10_16870, A0A6M0CMK6)
  7,8-dihydroneopterin = 6-hydroxymethyl-7,8-dihydropterin + glycolaldehyde [RHEA:10540]

Sub-pathway: 7,8-dihydrofolate from 2-amino-4-hydroxy-6-hydroxymethyl-7,8-dihydropteridine diphosphate and 4-aminobenzoate
Step 1 of 2: dihydropteroate synthase (EC 2.5.1.15). Genes: folP (GWK10_11735, A0A6M0CIV6)
  (7,8-dihydropterin-6-yl)methyl diphosphate + 4-aminobenzoate = 7,8-dihydropteroate + diphosphate [RHEA:19949]

Sub-pathway: 5,6,7,8-tetrahydrofolate from 7,8-dihydrofolate
Step 1 of 1: dihydrofolate reductase (EC 1.5.1.3). Genes: GWK10_16670 (A0A6M0CLN9)
  (6S)-5,6,7,8-tetrahydrofolate + NADP(+) = 7,8-dihydrofolate + NADPH + H(+) [RHEA:15009]

Not placed at a step:
Other members. Genes: folK (GWK10_13050, A0A6M0CJN6)

Pathway: tetrahydrofolate biosynthesis (cofactor biosynthesis) in Spongiivirga citrea.
